Pathway: Bacterial secretion system - Pseudomonas sichuanensis
KEGG pathway psih03070
Organism: Pseudomonas sichuanensis (Prokaryotes > Bacteria > other Gammaproteobacteria > Pseudomonas)
Projected from a reference pathway through KEGG orthologs, so not all of it need apply to this organism.
Class: Environmental Information Processing > Membrane transport

Gram-negative bacteria secrete a wide range of proteins whose functions include biogenesis of organelles, such as pilli and flagella, nutrient acquisition, virulence, and efflux of drugs and other toxins. Six distinct secretion systems have been shown to mediate protein export through the inner and outer membranes of Gram-negative bacteria. These pathways are highly conserved throughout the Gram-negative bacterial species. In Gram-positive bacteria, secreted proteins are commonly translocated across the single membrane by the Sec pathway or the two-arginine (Tat) pathway.

## Genes
* LOY51_02915: TolC family outer membrane protein [K12340]
* LOY51_24415: TolC family outer membrane protein [K12340]
* LOY51_16400: secretion type II protein [K02453]
* LOY51_14275: type II secretion system F family protein [K02455]
* gspG (LOY51_14270): type II secretion system major pseudopilin GspG [K02456]
* LOY51_16390: type II secretion system GspH family protein [K02456]
* LOY51_16395: type II secretion system GspH family protein [K02456]
* tadA (LOY51_01210): Flp pilus assembly complex ATPase component TadA [K02454; EC 7.4.2.8]
* LOY51_16425: GspE/PulE family protein [K02454; EC 7.4.2.8]
* secD (LOY51_22075): protein translocase subunit SecD [K03072]
* secF (LOY51_22070): protein translocase subunit SecF [K03074]
* secE (LOY51_02505): preprotein translocase subunit SecE [K03073]
* secG (LOY51_03815): preprotein translocase subunit SecG [K03075]
* secY (LOY51_02670): preprotein translocase subunit SecY [K03076]
* yajC (LOY51_22080): preprotein translocase subunit YajC [K03210]
* yidC (LOY51_26890): membrane protein insertase YidC [K03217]
* secA (LOY51_05010): preprotein translocase subunit SecA [K03070; EC 7.4.2.8]
* ftsY (LOY51_25515): signal recognition particle-docking protein FtsY [K03110]
* secB (LOY51_25065): protein-export chaperone SecB [K03071]
* ffh (LOY51_21155): signal recognition particle protein [K03106; EC 3.6.5.4]
* LOY51_24880: twin-arginine translocase TatA/TatE family subunit [K03116]
* tatB (LOY51_24885): Sec-independent protein translocase protein TatB [K03117]
* tatC (LOY51_24890): twin-arginine translocase subunit TatC [K03118]
* LOY51_21210: ShlB/FhaC/HecB family hemolysin secretion/activation protein [K11017]
* LOY51_21215: hemagglutinin repeat-containing protein [K11016]
* vgrG (LOY51_02825): type VI secretion system tip protein VgrG [K11904]
* vgrG (LOY51_02850): type VI secretion system tip protein VgrG [K11904]
* vgrG (LOY51_11080): type VI secretion system tip protein VgrG [K11904]
* vgrG (LOY51_20170): type VI secretion system tip protein VgrG [K11904]
* vgrG (LOY51_22950): type VI secretion system tip protein VgrG [K11904]
* LOY51_02845: Hcp family type VI secretion system effector [K11903]
* LOY51_11075: Hcp family type VI secretion system effector [K11903]
* LOY51_22955: Hcp family type VI secretion system effector [K11903]
* tssJ (LOY51_02795): type VI secretion system lipoprotein TssJ [K11906]
* tssM (LOY51_02810): type VI secretion system membrane subunit TssM [K11891]
* icmH (LOY51_02805): type IVB secretion system protein IcmH/DotU [K11892]
* tssH (LOY51_02775): type VI secretion system ATPase TssH [K11907]
* LOY51_02815: serine/threonine-protein phosphatase [K11915; EC 3.1.3.16]

## Compounds on the reference map, across all species
ATP
